AMP biosynthesis via salvage pathway in Kryptolebias marmoratus

Class: Purine metabolism. Proteins placed by automatic annotation (unreviewed entries).

Sub-pathway: AMP from adenine
Step 1 of 1: adenine phosphoribosyltransferase (EC 2.4.2.7). Genes: ENSKMAG00000014493.1 (A0A3Q3G5L8)
  AMP + diphosphate = 5-phospho-alpha-D-ribose 1-diphosphate + adenine [RHEA:16609]

Sub-pathway: AMP from adenosine
Step 1 of 1: adenosine kinase (EC 2.7.1.20). Genes: ENSKMAG00000016538.1 (A0A3Q3AYM3), ENSKMAG00000018868.1 (A0A3Q3B821)
  adenosine + ATP = AMP + ADP + H(+) [RHEA:20824]

Not placed at a step:
Other members. Genes: ENSKMAG00000018868.1 (A0A3Q3B8U6)
